D-ribose degradation in Aspergillus vadensis CBS 113365

Class: Carbohydrate metabolism. Proteins placed by automatic annotation (unreviewed entries).

Sub-pathway: D-ribose 5-phosphate from beta-D-ribopyranose
Step 2 of 2: ribokinase (EC 2.7.1.15). Genes: BO88DRAFT_220659 (A0A319ASU5)
  D-ribose + ATP = D-ribose 5-phosphate + ADP + H(+) [RHEA:13697]
